Organism: Sediminihabitans luteus. Proteins placed by automatic annotation (unreviewed entries).

Sub-pathway: D-glyceraldehyde 3-phosphate and beta-D-fructose 6-phosphate from D-ribose 5-phosphate and D-xylulose 5-phosphate (non-oxidative stage)
Step 2 of 3: transaldolase (EC 2.2.1.2). Genes: tal (CLV28_1793, A0A2M9CR33)
  D-sedoheptulose 7-phosphate + D-glyceraldehyde 3-phosphate = D-erythrose 4-phosphate + beta-D-fructose 6-phosphate [RHEA:17053]

Sub-pathway: D-ribulose 5-phosphate from D-glucose 6-phosphate (oxidative stage)
Step 1 of 3: glucose-6-phosphate dehydrogenase (NADP(+)) (EC 1.1.1.49); glucose-6-phosphate dehydrogenase [NAD(P)(+)] (EC 1.1.1.363). Genes: zwf (CLV28_2763, A0A2M9CD76), zwf (CLV28_1794, A0A2M9CQY0)
  D-glucose 6-phosphate + NADP(+) = 6-phospho-D-glucono-1,5-lactone + NADPH + H(+) [RHEA:15841]
Step 2 of 3: 6-phosphogluconolactonase (EC 3.1.1.31). Genes: pgl (CLV28_1796, A0A2M9CR32)
  6-phospho-D-glucono-1,5-lactone + H2O = 6-phospho-D-gluconate + H(+) [RHEA:12556]
Step 3 of 3: phosphogluconate dehydrogenase (NADP(+)-dependent, decarboxylating) (EC 1.1.1.44). Genes: CLV28_1599 (A0A2M9CQA2)
  6-phospho-D-gluconate + NADP(+) = D-ribulose 5-phosphate + CO2 + NADPH [RHEA:10116]

Pathway: pentose phosphate pathway (carbohydrate degradation) in Sediminihabitans luteus.
